Organism: Brochothrix campestris FSL F6-1037. Proteins placed by automatic annotation (unreviewed entries).

Other members. Genes: lspA (BCAMP_09950, W7CL91)

Pathway: lipoprotein biosynthesis (signal peptide cleavage) (protein modification) in Brochothrix campestris FSL F6-1037.
